Lipoprotein biosynthesis (N-acyl transfer) in Sulfuritortus calidifontis

Class: Protein modification. Proteins placed by automatic annotation (unreviewed entries).

Member: apolipoprotein N-acyltransferase (EC 2.3.1.269). Genes: lnt (EDC61_10226, A0A4R3K008)
  N-terminal S-1,2-diacyl-sn-glyceryl-L-cysteinyl-[lipoprotein] + a glycerophospholipid = N-acyl-S-1,2-diacyl-sn-glyceryl-L-cysteinyl-[lipoprotein] + a 2-acyl-sn-glycero-3-phospholipid + H(+) [RHEA:48228]
